Organism: Pontibacter mangrovi. Proteins placed by automatic annotation (unreviewed entries).

Member: aldose 1-epimerase (EC 5.1.3.3). Genes: FJM65_11555 (A0A501W364)
  alpha-D-glucose = beta-D-glucose [RHEA:10264]

Pathway: hexose metabolism (carbohydrate metabolism) in Pontibacter mangrovi.
